# Rangifer tarandus platyrhynchus

Carbohydrate-active enzymes of this genome, by CAZy family (locus or protein name [GenBank protein]).
Taxonomy ID: 3082113
Lineage: cellular organisms; Eukaryota; Opisthokonta; Metazoa; Eumetazoa; Bilateria; Deuterostomia; Chordata; Craniata; Vertebrata; Gnathostomata; Teleostomi; Euteleostomi; Sarcopterygii; Dipnotetrapodomorpha; Tetrapoda; Amniota; Mammalia; Theria; Eutheria; Boreoeutheria; Laurasiatheria; Artiodactyla; Ruminantia; Pecora; Cervidae; Odocoileinae; Rangifer; Rangifer tarandus
Glycoside Hydrolases (GH) in 51 proteins; GlycosylTransferases (GT) in 89 proteins; Auxiliary Activitys (AA) in 1 proteins; Carbohydrate-Binding Modules (CBM) in 16 proteins

GH1 (1): MRATA1EN22A_LOCUS7351 [CAM9780120.1]
GH1+GH1 (1): MRATA1EN22A_LOCUS7415 [CAM9784466.1]
GH1+GH1+GH1 (1): MRATA1EN22A_LOCUS4912 [CAM9607435.1]
GH2 (1): MRATA1EN22A_LOCUS7262 [CAM9773946.1]
GH13 (4): MRATA1EN22A_LOCUS986 (fragment) [CAM9325535.1]; MRATA1EN22A_LOCUS987 (fragment) [CAM9325610.1]; MRATA1EN22A_LOCUS746 [CAM9307991.1]; MRATA1EN22A_LOCUS747 [CAM9308066.1]
GH13+GH133 (1): MRATA1EN22A_LOCUS776 [CAM9310192.1]
GH18 (3): MRATA1EN22A_LOCUS660 [CAM9301872.1]; MRATA1EN22A_LOCUS890 [CAM9318516.1]; MRATA1EN22A_LOCUS649 [CAM9301074.1]
GH18+CBM14 (2): MRATA1EN22A_LOCUS656 [CAM9301583.1]; MRATA1EN22A_LOCUS658 [CAM9301727.1]
GH20 (3): MRATA1EN22A_LOCUS12442 [CAN0126545.1]; MRATA1EN22A_LOCUS5088 [CAM9621093.1]; MRATA1EN22A_LOCUS5087 [CAM9621021.1]
GH22 (4): MRATA1EN22A_LOCUS8161 [CAM9838074.1]; MRATA1EN22A_LOCUS12354 [CAN0120945.1]; MRATA1EN22A_LOCUS2917 [CAM9467547.1]; MRATA1EN22A_LOCUS11446 [CAN0061533.1]
GH30 (1): MRATA1EN22A_LOCUS268 [CAM9273237.1]
GH31 (1): MRATA1EN22A_LOCUS12525 [CAN0131872.1]
GH31+GH31 (2): MRATA1EN22A_LOCUS9539 [CAM9931351.1]; MRATA1EN22A_LOCUS9540 [CAM9931419.1]
GH33 (3): MRATA1EN22A_LOCUS2223 [CAM9416925.1]; MRATA1EN22A_LOCUS1454 [CAM9359131.1]; MRATA1EN22A_LOCUS1611 [CAM9370188.1]
GH35 (4): MRATA1EN22A_LOCUS2649 [CAM9446885.1]; MRATA1EN22A_LOCUS2647 [CAM9446745.1]; MRATA1EN22A_LOCUS2648 [CAM9446815.1]; MRATA1EN22A_LOCUS8085 [CAM9832896.1]
GH37 (2): MRATA1EN22A_LOCUS1838 (fragment) [CAM9389487.1]; MRATA1EN22A_LOCUS1837 (fragment) [CAM9389415.1]
GH38 (2): MRATA1EN22A_LOCUS6670 [CAM9731898.1]; MRATA1EN22A_LOCUS6515 [CAM9721636.1]
GH47 (3): MRATA1EN22A_LOCUS568 [CAM9295339.1]; MRATA1EN22A_LOCUS8252 [CAM9844323.1]; MRATA1EN22A_LOCUS3485 [CAM9506620.1]
GH56 (7): MRATA1EN22A_LOCUS9380 [CAM9920635.1]; MRATA1EN22A_LOCUS8461 [CAM9858488.1]; MRATA1EN22A_LOCUS9378 [CAM9920496.1]; MRATA1EN22A_LOCUS9379 [CAM9920565.1]; MRATA1EN22A_LOCUS9381 (fragment) [CAM9920690.1]; MRATA1EN22A_LOCUS8462 [CAM9858557.1]; MRATA1EN22A_LOCUS9382 [CAM9920757.1]
GH85 (1): MRATA1EN22A_LOCUS12545 [CAN0133178.1]
GH89 (1): MRATA1EN22A_LOCUS12232 [CAN0113146.1]
GH99 (1): MRATA1EN22A_LOCUS1370 [CAM9353046.1]
GH116 (1): MRATA1EN22A_LOCUS7883 [CAM9817780.1]
GT1 (4): MRATA1EN22A_LOCUS5323 (fragment) [CAM9637475.1]; MRATA1EN22A_LOCUS1463 [CAM9359737.1]; MRATA1EN22A_LOCUS7165 [CAM9767375.1]; MRATA1EN22A_LOCUS791 [CAM9311294.1]
GT2 (6): MRATA1EN22A_LOCUS10697 [CAN0010021.1]; MRATA1EN22A_LOCUS4093 [CAM9549817.1]; MRATA1EN22A_LOCUS9972 [CAM9962126.1]; MRATA1EN22A_LOCUS3783 [CAM9526740.1]; MRATA1EN22A_LOCUS4094 [CAM9549888.1]; MRATA1EN22A_LOCUS12431 [CAN0125825.1]
GT3 (1): MRATA1EN22A_LOCUS10103 [CAM9970880.1]
GT4 (3): MRATA1EN22A_LOCUS7961 [CAM9823177.1]; MRATA1EN22A_LOCUS4893 [CAM9606112.1]; MRATA1EN22A_LOCUS5813 [CAM9672412.1]
GT7 (4): MRATA1EN22A_LOCUS9979 (fragment) [CAM9962610.1]; MRATA1EN22A_LOCUS3744 [CAM9524092.1]; MRATA1EN22A_LOCUS445 [CAM9286415.1]; MRATA1EN22A_LOCUS1228 [CAM9343004.1]
GT8 (2): MRATA1EN22A_LOCUS8398 [CAM9854321.1]; MRATA1EN22A_LOCUS8279 [CAM9846195.1]
GT8+GT49 (1): MRATA1EN22A_LOCUS2402 [CAM9429570.1]
GT10 (1): MRATA1EN22A_LOCUS1697 [CAM9379189.1]
GT11 (3): MRATA1EN22A_LOCUS10114 [CAM9971635.1]; MRATA1EN22A_LOCUS10122 [CAM9972092.1]; MRATA1EN22A_LOCUS10118 [CAM9971821.1]
GT12 (1): MRATA1EN22A_LOCUS12029 [CAN0099823.1]
GT13 (1): MRATA1EN22A_LOCUS1184 [CAM9339810.1]
GT14 (2): MRATA1EN22A_LOCUS11997 [CAN0097756.1]; MRATA1EN22A_LOCUS7831 [CAM9814160.1]
GT18 (2): MRATA1EN22A_LOCUS4927 (fragment) [CAM9608429.1]; MRATA1EN22A_LOCUS12588 [CAN0135984.1]
GT22 (1): MRATA1EN22A_LOCUS1738 (fragment) [CAM9382229.1]
GT24 (1): MRATA1EN22A_LOCUS4567 [CAM9583826.1]
GT27 (4): MRATA1EN22A_LOCUS7510 (fragment) [CAM9792314.1]; MRATA1EN22A_LOCUS9662 [CAM9939554.1]; MRATA1EN22A_LOCUS4843 [CAM9602620.1]; MRATA1EN22A_LOCUS7512 [CAM9792455.1]
GT27+CBM13 (7): MRATA1EN22A_LOCUS7513 [CAM9792526.1]; MRATA1EN22A_LOCUS4793 [CAM9599231.1]; MRATA1EN22A_LOCUS5784 [CAM9670438.1]; MRATA1EN22A_LOCUS7956 [CAM9822828.1]; MRATA1EN22A_LOCUS9663 [CAM9939623.1]; MRATA1EN22A_LOCUS4851 [CAM9603171.1]; MRATA1EN22A_LOCUS1959 [CAM9398105.1]
GT29 (9): MRATA1EN22A_LOCUS11232 [CAN0045732.1]; MRATA1EN22A_LOCUS4013 [CAM9544288.1]; MRATA1EN22A_LOCUS933 [CAM9321662.1]; MRATA1EN22A_LOCUS2876 [CAM9464660.1]; MRATA1EN22A_LOCUS1234 [CAM9343453.1]; MRATA1EN22A_LOCUS12595 [CAN0136442.1]; MRATA1EN22A_LOCUS3498 [CAM9507480.1]; MRATA1EN22A_LOCUS930 [CAM9321439.1]; MRATA1EN22A_LOCUS6441 [CAM9716559.1]
GT31 (8): MRATA1EN22A_LOCUS7248 (fragment) [CAM9772997.1]; MRATA1EN22A_LOCUS8892 (fragment) [CAM9888259.1]; MRATA1EN22A_LOCUS5891 [CAM9677760.1]; MRATA1EN22A_LOCUS10762 [CAN0014490.1]; MRATA1EN22A_LOCUS4782 [CAM9598483.1]; MRATA1EN22A_LOCUS10341 [CAM9986339.1]; MRATA1EN22A_LOCUS12454 [CAN0127325.1]; MRATA1EN22A_LOCUS2268 [CAM9420169.1]
GT31+GT7 (2): MRATA1EN22A_LOCUS9654 [CAM9939013.1]; MRATA1EN22A_LOCUS6379 [CAM9712331.1]
GT35 (1): MRATA1EN22A_LOCUS3012 [CAM9474195.1]
GT43 (1): MRATA1EN22A_LOCUS2650 [CAM9446955.1]
GT47+GT64 (3): MRATA1EN22A_LOCUS4308 [CAM9564319.1]; MRATA1EN22A_LOCUS7572 [CAM9796447.1]; MRATA1EN22A_LOCUS2376 [CAM9427786.1]
GT50 (1): MRATA1EN22A_LOCUS402 [CAM9283155.1]
GT54 (1): MRATA1EN22A_LOCUS5664 [CAM9662335.1]
GT57 (1): MRATA1EN22A_LOCUS1003 [CAM9326769.1]
GT61 (2): MRATA1EN22A_LOCUS8180 [CAM9839416.1]; MRATA1EN22A_LOCUS8306 [CAM9848095.1]
GT64 (1): MRATA1EN22A_LOCUS758 [CAM9308871.1]
GT65 (1): MRATA1EN22A_LOCUS3414 [CAM9501674.1]
GT66 (1): MRATA1EN22A_LOCUS8071 [CAM9832015.1]
GT98 (4): MRATA1EN22A_LOCUS4435 [CAM9573111.1]; MRATA1EN22A_LOCUS9151 [CAM9905314.1]; MRATA1EN22A_LOCUS10608 [CAN0004072.1]; MRATA1EN22A_LOCUS9152 [CAM9905381.1]
GTnc (3): MRATA1EN22A_LOCUS1716 [CAM9380585.1]; MRATA1EN22A_LOCUS5322 [CAM9637432.1]; MRATA1EN22A_LOCUS1462 [CAM9359662.1]
AA3 (1): MRATA1EN22A_LOCUS8384 [CAM9853337.1]
CBM21 (2): MRATA1EN22A_LOCUS9114 [CAM9902950.1]; MRATA1EN22A_LOCUS3274 [CAM9492162.1]
CBM48 (2): MRATA1EN22A_LOCUS5 [CAM9253851.1]; MRATA1EN22A_LOCUS5943 [CAM9681221.1]
CBM50 (1): MRATA1EN22A_LOCUS115 [CAM9262105.1]
CBM57 (1): MRATA1EN22A_LOCUS6053 [CAM9688789.1]
CBMnc (1): MRATA1EN22A_LOCUS3090 [CAM9479676.1]